# Phytohormone action > auxin > conjugation and degradation

Organism: Sorghum bicolor
Source: MapMan bin assignment (PLAZA 5.0)

Phytohormone action > auxin > conjugation and degradation > indole-3-acetic acid-amido synthetase (6):
LOC8059110, LOC8063226, LOC8071419, LOC8072113, LOC8080071, LOC8082370

Phytohormone action > auxin > conjugation and degradation > indole-3-acetic acid carboxyl methyltransferase (MES17) (2):
- LOC8067621 (methylesterase 17)
- LOC8083012 (methylesterase 17)

Phytohormone action > auxin > conjugation and degradation > indole-3-acetic acid dioxygenase (2):
- LOC8058709 (2-oxoglutarate-dependent dioxygenase DAO)
- LOC8084544 (2-oxoglutarate-dependent dioxygenase DAO)

Identifier: 11.2.3
Parent bin: Phytohormone action > auxin
Child terms with annotated genes: Phytohormone action > auxin > conjugation and degradation > indole-3-acetic acid-amido synthetase (6); Phytohormone action > auxin > conjugation and degradation > indole-3-acetic acid carboxyl methyltransferase (MES17) (2); Phytohormone action > auxin > conjugation and degradation > indole-3-acetic acid dioxygenase (2)
